Glycerophospholipid metabolism in Lelliottia amnigena
Subsystem of Lelliottia_amnigena_S31_bc31__testmultiplegenomes_RAST_fbamodel_SEED_model (TheMEMOLab/SalmonMicrobialGenomeAtlas_SMGA), a genome-scale metabolic model of Lelliottia amnigena. It holds 5 reactions and 9 genes.
The model file names no subsystems; reactions are grouped by the subsystem or pathway that their identifiers have in BiGG, VMH, KEGG or MetaCyc, so a group may be only a fragment of its pathway.

reaction | equation | compartment | EC | gene rule | PMID
rxn00758_c0: sn-Glycero-3-phosphocholine glycerophosphohydrolase | H2O + Glycerophosphocholine => H+ + Glycerol-3-phosphate + Choline | cytosol_0 | 3.1.4.2, 3.1.4.46 | Lelliottia_amnigena_S31_bc31__testmultiplegenomes.RAST.CDS.2716 | -
rxn00612_c0: sn-Glycerol-3-phosphate:NADP+ 2-oxidoreductase | NADP + Glycerol-3-phosphate <=> NADPH + H+ + Glycerone-phosphate | cytosol_0 | 1.1.1.94 | Lelliottia_amnigena_S31_bc31__testmultiplegenomes.RAST.CDS.1908 or Lelliottia_amnigena_S31_bc31__testmultiplegenomes.RAST.CDS.1906 | -
rxn00611_c0: sn-Glycerol-3-phosphate:NAD+ 2-oxidoreductase | NAD + Glycerol-3-phosphate <=> NADH + H+ + Glycerone-phosphate | cytosol_0 | 1.1.1.8, 1.1.1.94 | Lelliottia_amnigena_S31_bc31__testmultiplegenomes.RAST.CDS.1908 or Lelliottia_amnigena_S31_bc31__testmultiplegenomes.RAST.CDS.1906 | -
rxn00616_c0: sn-Glycerol-3-phosphate:(acceptor) 2-oxidoreductase | FAD + H+ + Glycerol-3-phosphate <=> Glycerone-phosphate + FADH2 | cytosol_0 | 1.1.5.3, 1.1.99.5 | (Lelliottia_amnigena_S31_bc31__testmultiplegenomes.RAST.CDS.7042 or Lelliottia_amnigena_S31_bc31__testmultiplegenomes.RAST.CDS.7043) or (Lelliottia_amnigena_S31_bc31__testmultiplegenomes.RAST.CDS.7041 or Lelliottia_amnigena_S31_bc31__testmultiplegenomes.RAST.CDS.7040) or (Lelliottia_amnigena_S31_bc31__testmultiplegenomes.RAST.CDS.2751 or Lelliottia_amnigena_S31_bc31__testmultiplegenomes.RAST.CDS.2750) | -
rxn01073_c0: sn-Glycero-3-phosphoethanolamine glycerophosphohydrolase | H2O + Glycerophosphoethanolamine => H+ + Glycerol-3-phosphate + Aminoethanol | cytosol_0 | 3.1.4.2, 3.1.4.46 | Lelliottia_amnigena_S31_bc31__testmultiplegenomes.RAST.CDS.2716 | -

Genes: Lelliottia_amnigena_S31_bc31__testmultiplegenomes.RAST.CDS.1908, Lelliottia_amnigena_S31_bc31__testmultiplegenomes.RAST.CDS.1906, Lelliottia_amnigena_S31_bc31__testmultiplegenomes.RAST.CDS.7042, Lelliottia_amnigena_S31_bc31__testmultiplegenomes.RAST.CDS.7043, Lelliottia_amnigena_S31_bc31__testmultiplegenomes.RAST.CDS.7041, Lelliottia_amnigena_S31_bc31__testmultiplegenomes.RAST.CDS.7040, Lelliottia_amnigena_S31_bc31__testmultiplegenomes.RAST.CDS.2751, Lelliottia_amnigena_S31_bc31__testmultiplegenomes.RAST.CDS.2750, Lelliottia_amnigena_S31_bc31__testmultiplegenomes.RAST.CDS.2716